A KEGG organism pathway
Organism: Nocardia wallacei (Prokaryotes > Bacteria > Actinomycetota > Nocardia)
Projected from a reference pathway through KEGG orthologs, so not all of it need apply to this organism.

## Reactions
* cis-4-Hydroxy-D-proline => 1-Pyrroline-4-hydroxy-2-carboxylate. cis-4-Hydroxy-D-proline + Oxygen <=> 1-Pyrroline-4-hydroxy-2-carboxylate + Hydrogen peroxide (R04221, EC 1.4.3.3). Catalysed by D-amino-acid oxidase: NWFMUON74_43520.
* D-Ornithine => 5-Amino-2-oxopentanoic acid. D-Ornithine + H2O + Oxygen <=> 5-Amino-2-oxopentanoic acid + Ammonia + Hydrogen peroxide (R02457, EC 1.4.3.3). Catalysed by D-amino-acid oxidase: NWFMUON74_43520.
* D-Arginine => 5-Guanidino-2-oxopentanoate. D-Arginine + H2O + Oxygen <=> 5-Guanidino-2-oxopentanoate + Ammonia + Hydrogen peroxide (R02923, EC 1.4.3.3). Catalysed by D-amino-acid oxidase: NWFMUON74_43520.
* L-Alanine <=> D-Alanine (R00401, EC 5.1.1.1). Catalysed by alanine racemase: alr (NWFMUON74_62920).
* D-Alanine => D-Alanyl-D-alanine. ATP + 2 D-Alanine <=> ADP + Orthophosphate + D-Alanyl-D-alanine (R01150, EC 6.3.2.4). Catalysed by D-alanine-D-alanine ligase: ddl (NWFMUON74_20640).
* D-Glutamine => D-Glutamate. D-Glutamine + H2O <=> D-Glutamate + Ammonia (R01579, EC 3.5.1.2). Catalysed by phosphoribosylformylglycinamidine synthase subunit PurQ / glutaminase: purL_1 (NWFMUON74_05770).
* D-Glutamate => UDP-N-acetylmuramoyl-L-alanyl-D-glutamate. ATP + UDP-N-acetylmuramoyl-L-alanine + D-Glutamate <=> ADP + Orthophosphate + UDP-N-acetylmuramoyl-L-alanyl-D-glutamate (R02783, EC 6.3.2.9). Catalysed by UDP-N-acetylmuramoylalanine--D-glutamate ligase: murD (NWFMUON74_48240).
* L-Glutamate <=> D-Glutamate (R00260, EC 5.1.1.3). Catalysed by glutamate racemase: NWFMUON74_64570.
* D-Proline => 1-Pyrroline-2-carboxylate. D-Proline + Oxygen <=> 1-Pyrroline-2-carboxylate + Hydrogen peroxide (R02894, EC 1.4.3.3). Catalysed by D-amino-acid oxidase: NWFMUON74_43520.
* LL-2,6-Diaminoheptanedioate <=> meso-2,6-Diaminoheptanedioate (R02735, EC 5.1.1.7). Catalysed by diaminopimelate epimerase: dapF (NWFMUON74_23420).
* meso-2,6-Diaminoheptanedioate => L-Lysine. meso-2,6-Diaminoheptanedioate <=> L-Lysine + CO2 (R00451, EC 4.1.1.20). Catalysed by diaminopimelate decarboxylase: NWFMUON74_10460, NWFMUON74_35260, lysA_1 (NWFMUON74_56220), lysA_2 (NWFMUON74_59780).

The pathway described above: D-Amino acid metabolism - Nocardia wallacei
KEGG pathway nwl00470
Class: Metabolism > Metabolism of other amino acids
